(R)-mevalonate degradation in Weissella bombi

Class: Metabolic intermediate metabolism. Proteins placed by automatic annotation (unreviewed entries).

Sub-pathway: (S)-3-hydroxy-3-methylglutaryl-CoA from (R)-mevalonate
Step 1 of 1: hydroxymethylglutaryl-CoA reductase (EC 1.1.1.88). Genes: GA0061074_1024 (A0A1C3ZHM1)
  (R)-mevalonate + 2 NAD(+) + CoA = (3S)-3-hydroxy-3-methylglutaryl-CoA + 2 NADH + 2 H(+) [RHEA:14833]
